Organism: Cohnella faecalis. Proteins placed by automatic annotation (unreviewed entries).

Sub-pathway: FAD from FMN
Step 1 of 1: FAD synthase (EC 2.7.7.2); riboflavin kinase (EC 2.7.1.26). Genes: D3H35_11625 (A0A398CM49)
  FMN + ATP + H(+) = FAD + diphosphate [RHEA:17237]
  riboflavin + ATP = FMN + ADP + H(+) [RHEA:14357]

Pathway: FAD biosynthesis (cofactor biosynthesis) in Cohnella faecalis.
